Triacylglycerol biosynthesis in Marinobacter salsuginis

Class: Glycerolipid metabolism. Proteins placed by automatic annotation (unreviewed entries).

Member: diacylglycerol O-acyltransferase (EC 2.3.1.20). Genes: MS5N3_11000 (A0A5M3PLR7), MS5N3_12780 (A0A5M3PLS8), MS5N3_13470 (A0A5M3PMB0), MS5N3_20030 (A0A5M3PNN0), MS5N3_33560 (A0A5M3PSK7)
  an acyl-CoA + a 1,2-diacyl-sn-glycerol = a triacyl-sn-glycerol + CoA [RHEA:10868]
